UDP-alpha-D-glucuronate biosynthesis in Flavobacterium aquariorum

Class: Nucleotide-sugar biosynthesis. Proteins placed by automatic annotation (unreviewed entries).

Sub-pathway: UDP-alpha-D-glucuronate from UDP-alpha-D-glucose
Step 1 of 1: UDP-glucose 6-dehydrogenase (EC 1.1.1.22). Genes: DOS84_15420 (A0A2W7TSB1)
  UDP-alpha-D-glucose + 2 NAD(+) + H2O = UDP-alpha-D-glucuronate + 2 NADH + 3 H(+) [RHEA:23596]
